A KEGG organism pathway
Organism: Xanthomonas axonopodis Xac29-1 (Prokaryotes > Bacteria > other Gammaproteobacteria > Xanthomonas)
Genes are placed on KEGG's reference pathway by orthology. The organism may not use every step.
Only part of this genome's gene assignments is listed here.

Reactions
* Homogentisate => 4-Maleylacetoacetate. Homogentisate + Oxygen <=> 4-Maleylacetoacetate (R02519, EC 1.13.11.5). Catalysed by homogentisate 1,2-dioxygenase: XAC29_02325.
* 4-Maleylacetoacetate <=> 4-Fumarylacetoacetate (R03181, EC 5.2.1.2). Catalysed by maleylacetoacetate isomerase: XAC29_18375.
* 4-Fumarylacetoacetate => Fumarate + Acetoacetate. Acetoacetate + Fumarate <=> 4-Fumarylacetoacetate + H2O (R01364, EC 3.7.1.2). Catalysed by fumarylacetoacetate (FAA) hydrolase: XAC29_18380.
* Acrylic acid => Propenoyl-CoA. Acetyl-CoA + Acrylic acid <=> Acetate + Propenoyl-CoA (R05509, EC 2.8.3.12). Catalysed by glutaconate CoA-transferase, subunit A: XAC29_01880; glutaconate CoA-transferase, subunit B: XAC29_01885.
* Acrylamide => Acrylic acid. Acrylic acid + Ammonia <=> Acrylamide + H2O (R05551, EC 3.5.1.4). Catalysed by amidase: XAC29_05065.
* 2-Phenylacetamide => Phenylacetic acid. 2-Phenylacetamide + H2O <=> Phenylacetic acid + Ammonia (R02540, EC 3.5.1.4). Catalysed by amidase: XAC29_05065.

Name of this pathway: Styrene degradation - Xanthomonas axonopodis Xac29-1
KEGG pathway xao00643
Class: Metabolism > Xenobiotics biodegradation and metabolism
